Pentose phosphate pathway in Thermoplasmatales archaeon BRNA1

Genome GCA_000350305.1 (Thermoplasmatota); 3 of 8 orthologous groups present.

- Rpe, Ribulose-5-phosphate 3-epimerase (COG0036; EC 5.1.3.1): TALC_00519 (AGI47519.1, 220 aa)
  D-ribulose 5-phosphate = D-xylulose 5-phosphate
- RpiA, Ribose 5-phosphate isomerase A (COG0120; EC 5.3.1.6): TALC_00307 (AGI47316.1, 230 aa)
  aldehydo-D-ribose 5-phosphate = D-ribulose 5-phosphate
- TalB, Transaldolase (COG0176; EC 2.2.1.2): TALC_00195 (AGI47209.1, 219 aa)
  D-sedoheptulose 7-phosphate + D-glyceraldehyde 3-phosphate = D-erythrose 4-phosphate + beta-D-fructose 6-phosphate
Not found in this genome: Zwf (COG0364), Pgl (COG0363), Gnd (COG0362), RpiB (COG0698), TktA (COG0021)
